# RNA polymerase - Prevotella communis
KEGG pathway pcou03020
Organism: Prevotella communis (Prokaryotes > Bacteria > Bacteroidota > Prevotella)
Genes are placed on KEGG's reference pathway by orthology. The organism may not use every step.
Class: Genetic Information Processing > Transcription

Genes
* rpoB (L6468_01845): DNA-directed RNA polymerase subunit beta [K03043; EC 2.7.7.6]
* rpoC (L6468_01850): DNA-directed RNA polymerase subunit beta' [K03046; EC 2.7.7.6]
* L6468_12445: DNA-directed RNA polymerase subunit alpha [K03040; EC 2.7.7.6]
